One subsystem of EMBL GEMs Cupriavidus pauculus KF709, a genome-scale metabolic model of Cupriavidus pauculus KF709: 10 reactions and 6 genes.
The model file names no subsystems; reactions are grouped by the subsystem or pathway that their identifiers have in BiGG, VMH, KEGG or MetaCyc, so a group may be only a fragment of its pathway.

1. Aldehyde dehydrogenase  propanal  NAD
   H2O + Nicotinamide adenine dinucleotide + Propanal => 2 H+ + Nicotinamide adenine dinucleotide - reduced + Propionate (n-C3:0)  (cytosol)
   Genes: K8O84_RS19885

2. Aldehyde dehydrogenase  aminoacetaldehyde  NAD
   H2O + Nicotinamide adenine dinucleotide + Aminoacetaldehyde => Glycine + H+ + Nicotinamide adenine dinucleotide - reduced  (cytosol)
   Genes: K8O84_RS19885

3. Aldehyde dehydrogenase  hexanal  NAD, EC 1.2.1.3, 1.2.1.36, 1.2.1.48
   H2O + Nicotinamide adenine dinucleotide + Hexanal => 2 H+ + Hexanoate (n-C6:0) + Nicotinamide adenine dinucleotide - reduced  (cytosol)
   Genes: K8O84_RS19885

4. FORAMD, EC 3.5.1.49
   H2O + Formamide => Formate + Ammonium  (cytosol)
   Genes: WP_084003893.1

5. Galactarate dehydratase, EC 4.2.1.42
   D Galactarate => H2O + 5 Dehydro 4 deoxy D glucarate  (cytosol)
   Genes: WP_061956680.1

6. 5 dehydro 4 deoxyglucarate aldolase, EC 4.1.2.20
   5 Dehydro 4 deoxy D glucarate => Pyruvate + 2 Hydroxy 3 oxopropanoate  (cytosol)

7. 2 hydroxy 3 oxopropionate reductase  NAD, EC 1.1.1, 1.1.1.60
   (R)-Glycerate + Nicotinamide adenine dinucleotide <=> H+ + Nicotinamide adenine dinucleotide - reduced + 2 Hydroxy 3 oxopropanoate  (cytosol)
   Genes: K8O84_RS04600

8. Glucarate dehydratase, EC 4.2.1.40
   D-Glucarate => H2O + 5 Dehydro 4 deoxy D glucarate  (cytosol)
   Genes: gudD

9. Inositol catabolic reactions  lumped
   ATP + 2-Inosose => ADP + Dihydroxyacetone phosphate + 2 H+ + Malonate semialdehyde  (cytosol)

10. Tartrate decarboxylase, EC 4.1.1.73
   H+ + L-tartrate => CO2 + (R)-Glycerate  (cytosol)
   Genes: K8O84_RS21175

Genes: K8O84_RS19885, WP_084003893.1, WP_061956680.1, gudD, K8O84_RS04600, K8O84_RS21175

Subsystem: Carbohydrates and related molecules